L-valine degradation in Alteromonas genovensis

Class: Amino-acid degradation. Proteins placed by automatic annotation (unreviewed entries).

Member: 3-hydroxyisobutyrate dehydrogenase (EC 1.1.1.31). Genes: mmsB (GTQ48_00100, A0A6N9TBV8)
  3-hydroxy-2-methylpropanoate + NAD(+) = 2-methyl-3-oxopropanoate + NADH + H(+) [RHEA:17681]
